Heme O biosynthesis in Halospina denitrificans

Class: Porphyrin-containing compound metabolism. Proteins placed by automatic annotation (unreviewed entries).

Sub-pathway: heme O from protoheme
Step 1 of 1: heme o synthase (EC 2.5.1.141). Genes: cyoE (DES49_0208, A0A4R7K3E6)
  heme b + (2E,6E)-farnesyl diphosphate + H2O = Fe(II)-heme o + diphosphate [RHEA:28070]
